Organism: Enterocloster bolteae ATCC BAA-613, genome GCF_002234575.2 (Clostridia); 2 of 33 orthologous groups of one pathway present.

- Rpl7Ae, Ribosomal protein L7Ae (RNA K-turn-binding protein) (COG1358): CGC65_RS10975 (WP_002569336.1, 111 aa)
- RPL14A, Ribosomal protein L14E/L6E/L27E (COG2163): CGC65_RS26010 (WP_002566491.1, 87 aa)
Not found in this genome: RPP1A (COG2058), RPL13 (COG4352), RPL15A (COG1632), RPL18A (COG1727), RPL19A (COG2147), RPL20A (COG2157), RPL21A (COG2139), RPL24A (COG2075), RPL30E (COG1911), RPL31A (COG2097), Rpl32e (COG1717), RPL34A (COG2174), Rpl35A (COG2451), RPL43A (COG1997), RPL37A (COG2126), RPL39 (COG2167), RPL40A (COG1552), RPL42A (COG1631), RPS3A (COG1890), RPS4A (COG1471), RPS6A (COG2125), RPS8A (COG2007), RPS17A (COG1383), RPS19A (COG2238), RPS24A (COG2004), RPS25 (COG4901), RPS26B (COG4830), RPS27ae (COG1998), RPS27A (COG2051), RPS28A (COG2053), RPS30 (COG4919)

Pathway or system: Archaeal ribosomal proteins.
